One subsystem of Cyberlindnera_fabianii (ruokokoski/metabolic-NN), a genome-scale metabolic model of Petasospora fabianii: 3 reactions and 7 genes.
The model file names no subsystems; reactions are grouped by the subsystem or pathway that their identifiers have in BiGG, VMH, KEGG or MetaCyc, so a group may be only a fragment of its pathway.

reaction | equation | compartment | EC | gene rule | PMID
(S)-acetoin:NAD+ oxidoreductase (1.1.1.304) | diacetyl + H+ + NADH(2-) -> (S)-acetoin + NAD(1-) | cytosol | 1.1.1.304 | A0A061B5I6 | -
(R.R)-Butane-2.3-diol:NAD+ oxidoreductase (1.1.1.4) | (R)-acetoin + H+ + NADH(2-) <-> (R,R)-butane-2,3-diol + NAD(1-) | cytosol | 1.1.1.4 | A0A061AR81 or A0A1V2L836 or A0A1V2LA35 or A0A061B6T7 or A0A061ATH4 or A0A1V2LAW0 | -
(R,R)-Butane-2,3-diol:NAD+ oxidoreductase | meso-butane-2,3-diol + NAD(1-) <-> (R)-acetoin + H+ + NADH(2-) | cytosol | 1.1.1.4 | A0A061AR81 or A0A1V2L836 or A0A1V2LA35 or A0A061B6T7 or A0A061ATH4 or A0A1V2LAW0 | -

Genes: A0A061B5I6, A0A061AR81, A0A1V2L836, A0A1V2LA35, A0A061B6T7, A0A061ATH4, A0A1V2LAW0

Subsystem: Butanoate metabolism